# Seita.6G252000 targets

Organism: Setaria italica
Source: PlantRegMap
Method: promoter scan with the factor's binding motif, no further support

Genes with the motif in their promoter (276):
Seita.8G247700, Seita.9G536400, Seita.6G070600, Seita.2G309700, Seita.9G177300, Seita.6G075900, Seita.9G553600, Seita.6G188000, Seita.3G169900, Seita.1G076200, Seita.6G053400, Seita.7G008200, Seita.3G238700, Seita.3G366900, Seita.8G156200, Seita.7G290500, Seita.9G044400, Seita.4G087500, Seita.9G283100, Seita.2G275100, Seita.9G179000, Seita.5G313800, Seita.1G106000, Seita.1G278400, Seita.1G280500,
Seita.1G090300, Seita.1G161100, Seita.9G095300, Seita.7G185500, Seita.3G300000, Seita.9G043700, Seita.3G333800, Seita.7G070000, Seita.5G312600, Seita.5G159400, Seita.2G110000, Seita.3G340700, Seita.3G119300, Seita.3G013500, Seita.7G123900, Seita.1G075500, Seita.6G121300, Seita.8G072400, Seita.6G091500, Seita.8G051300, Seita.1G023600, Seita.3G264600, Seita.8G152000, Seita.9G546100, Seita.2G005900,
Seita.1G339200, Seita.3G234100, Seita.7G107600, Seita.7G105000, Seita.5G451700, Seita.7G043000, Seita.3G056600, Seita.6G047300, Seita.8G084800, Seita.4G281900, Seita.4G170000, Seita.9G336800, Seita.8G187700, Seita.4G013400, Seita.7G272900, Seita.9G390300, Seita.7G119800, Seita.7G284700, Seita.8G068900, Seita.9G554600, Seita.4G242100, Seita.9G468200, Seita.7G101300, Seita.7G117700, Seita.7G083900,
Seita.1G105900, Seita.4G227500, Seita.3G055200, Seita.1G098300, Seita.9G170100, Seita.7G283900, Seita.3G115000, Seita.4G035400, Seita.5G067500, Seita.5G410800, Seita.2G025700, Seita.7G028700, Seita.5G074600, Seita.3G218700, Seita.3G197300, Seita.9G258500, Seita.2G319800, Seita.9G256700, Seita.1G117000, Seita.1G000100, Seita.4G041800, Seita.9G266400, Seita.8G169700, Seita.5G083700, Seita.3G038500,
Seita.9G532600, Seita.4G054300, Seita.2G285100, Seita.4G007800, Seita.9G060300, Seita.6G102200, Seita.2G189600, Seita.6G003600, Seita.5G124300, Seita.7G019500, Seita.2G404400, Seita.1G035000, Seita.5G083300, Seita.1G152700, Seita.7G322300, Seita.3G372500, Seita.8G005800, Seita.9G084000, Seita.3G166100, Seita.2G185900, Seita.7G334300, Seita.9G157000, Seita.1G021900, Seita.3G310300, Seita.4G035000,
Seita.J000300, Seita.8G071200, Seita.9G161200, Seita.1G174600, Seita.5G144900, Seita.8G029100, Seita.8G104900, Seita.7G127200, Seita.5G433100, Seita.1G234400, Seita.8G155700, Seita.9G181500, Seita.5G089100, Seita.8G194900, Seita.5G081500, Seita.2G129300, Seita.8G052700, Seita.9G059000, Seita.9G279100, Seita.9G182400, Seita.3G322100, Seita.6G111800, Seita.6G247100, Seita.8G105000, Seita.5G218700,
Seita.1G083000, Seita.4G174000, Seita.5G360200, Seita.1G315400, Seita.1G364300, Seita.8G218300, Seita.9G564800, Seita.4G013300, Seita.9G119300, Seita.5G234200, Seita.7G206000, Seita.7G016600, Seita.3G115900, Seita.4G211800, Seita.3G377200, Seita.4G192100, Seita.5G226700, Seita.5G061500, Seita.9G286700, Seita.8G203000, Seita.3G373700, Seita.6G185500, Seita.3G080600, Seita.J027300, Seita.7G123800,
Seita.6G178400, Seita.7G297000, Seita.1G191100, Seita.2G092700, Seita.2G418700, Seita.1G009800, Seita.2G253500, Seita.3G216800, Seita.6G000600, Seita.7G215800, Seita.6G062500, Seita.2G355200, Seita.8G248600, Seita.6G255700, Seita.6G086600, Seita.9G166900, Seita.2G358400, Seita.3G084500, Seita.3G019300, Seita.2G312300, Seita.4G271200, Seita.1G144000, Seita.9G154000, Seita.4G288900, Seita.7G101000,
Seita.1G291500, Seita.1G215200, Seita.5G166500, Seita.1G130500, Seita.9G019100, Seita.3G348600, Seita.9G288100, Seita.4G119900, Seita.5G442100, Seita.8G153700, Seita.3G127800, Seita.2G435000, Seita.5G270400, Seita.5G010200, Seita.7G251800, Seita.6G093800, Seita.9G308600, Seita.2G078500, Seita.9G309100, Seita.7G210300, Seita.1G145600, Seita.9G086700, Seita.6G030600, Seita.3G379400, Seita.2G115900,
Seita.8G250300, Seita.9G501100, Seita.3G219500, Seita.8G097700, Seita.5G081600, Seita.3G353800, Seita.3G313700, Seita.8G197200, Seita.6G055800, Seita.8G005900, Seita.5G060400, Seita.1G288600, Seita.9G365900, Seita.2G014200, Seita.7G206100, Seita.7G308100, Seita.5G079800, Seita.2G225900, Seita.2G085700, Seita.3G044200, Seita.8G166300, Seita.1G362200, Seita.4G226700, Seita.5G245000, Seita.3G302800,
Seita.9G281900, Seita.2G366100, Seita.3G107800, Seita.3G237000, Seita.3G276500, Seita.5G452600, Seita.8G011700, Seita.5G188000, Seita.4G033700, Seita.8G215700, Seita.3G248600, Seita.8G239600, Seita.7G019600, Seita.4G006800, Seita.9G515800, Seita.8G013800, Seita.9G271500, Seita.9G206900, Seita.5G196700, Seita.5G168100, Seita.9G124400, Seita.4G122300, Seita.5G424500, Seita.4G168500, Seita.5G139900,
Seita.5G197900
